MapMan bin: Cell wall organisation > cellulose > cellulose-hemicellulose network assembly > regulatory protein (KOBITO)
Species: Manihot esculenta
Database: MapMan bin assignment (MapMan store resource 540)
Identifier: 21.1.2.3
Parent bin: Cell wall organisation > cellulose > cellulose-hemicellulose network assembly

Genes assigned to this bin (4):
- LOC110613062 (glycosyltransferase-like KOBITO 1)
- LOC110620954 (glycosyltransferase-like At2g41451)
- LOC110622899 (glycosyltransferase-like At2g41451)
- LOC110626926 (glycosyltransferase-like KOBITO 1)
